Lactobacillus amylovorus JBD401

Carbohydrate-active enzymes of this genome, by CAZy family (locus or protein name [GenBank protein]).
Taxonomy ID: 1604
Lineage: cellular organisms; Bacteria; Bacillati; Bacillota; Bacilli; Lactobacillales; Lactobacillaceae; Lactobacillus
Glycoside Hydrolases (GH) in 26 proteins; GlycosylTransferases (GT) in 21 proteins; Carbohydrate Esterases (CE) in 1 proteins; Carbohydrate-Binding Modules (CBM) in 5 proteins

GH1 (5): AB283_03200 [AUX15599.1]; AB283_08890 [AUX16468.1]; AB283_03900 [AUX15701.1]; AB283_03945 [AUX15708.1]; AB283_03965 [AUX15710.1]
GH2 (1): AB283_07900 [AUX16292.1]
GH4 (1): AB283_08860 [AUX16464.1]
GH13 (4): AB283_03000 [AUX15568.1]; AB283_04545 (fragment) [AUX15800.1]; AB283_09600 [AUX16591.1]; AB283_07815 [AUX16275.1]
GH25 (4): AB283_05260 [AUX15893.1]; AB283_05635 [AUX15956.1]; AB283_07095 [AUX16176.1]; AB283_06645 [AUX16109.1]
GH31 (2): AB283_00460 [AUX15190.1]; AB283_09310 [AUX16539.1]
GH32 (1): AB283_01655 [AUX15380.1]
GH36 (1): AB283_07820 [AUX16276.1]
GH42 (1): AB283_07885 [AUX16289.1]
GH65 (1): AB283_09590 [AUX16589.1]
GH73 (1): AB283_00635 [AUX15217.1]
GH170 (1): AB283_09730 [AUX16610.1]
GT1 (2): AB283_09000 (fragment) [AUX16486.1]; AB283_09010 (fragment) [AUX16488.1]
GT2 (5): AB283_08980 [AUX16482.1]; AB283_08995 [AUX16485.1]; AB283_00375 [AUX15177.1]; AB283_02080 [AUX15439.1]; AB283_00285 [AUX15165.1]
GT4 (2): AB283_02250 [AUX15460.1]; AB283_04560 [AUX15803.1]
GT5 (1): AB283_02990 [AUX16651.1]
GT8 (2): AB283_00050 [AUX15138.1]; AB283_00045 [AUX15137.1]
GT14 (1): AB283_09005 [AUX16487.1]
GT26 (1): AB283_02245 [AUX15459.1]
GT28 (1): AB283_03590 [AUX15651.1]
GT32 (1): AB283_02280 [AUX15463.1]
GT35 (1): AB283_02995 [AUX16652.1]
GT51 (2): AB283_05350 [AUX15909.1]; AB283_08360 [AUX16378.1]
GT119 (1): AB283_03720 [AUX15673.1]
GT125 (1): AB283_08985 [AUX16483.1]
CE9 (1): AB283_00465 [AUX15191.1]
CBM34+GH13 (1): AB283_09595 [AUX16590.1]
CBM41+CBM48+GH13 (1): AB283_02045 [AUX15435.1]
CBM48+GH13 (1): AB283_02975 [AUX16650.1]
CBM50 (1): AB283_04320 [AUX15762.1]